EMBL GEMs Methylobacter marinus A45: Energy Metabolism
Organism: Methylobacter marinus A45
7 reactions and 7 genes.
The model file names no subsystems; reactions are grouped by the subsystem or pathway that their identifiers have in BiGG, VMH, KEGG or MetaCyc, so a group may be only a fragment of its pathway.

reaction | equation | compartment | EC | gene rule | PMID
FERIRDe: Quinon:iron(III) oxidoreductase | 2 Fe3+ [extracellular space] + Ubiquinol [cytosol] => 2 Fe2+ [extracellular space] + 2 H+ [extracellular space] + Ubiquinone [cytosol] | several | - | - | -
NADHDH: NADH dehydrogenase | 3 H+ [cytosol] + NADH [cytosol] + Ubiquinone [cytosol] => NAD+ [cytosol] + 2 H+ [extracellular space] + Ubiquinol [cytosol] | several | - | WP_020158183.1 | -
CYTBCYTC: Cytochrome b Cytochrome c electron transfer | Ferrocytochrome c C42H53FeN8O6S2 + Ferricytochrome c <=> Ferricytochrome b + Ferrocytochrome C | cytosol | - | WP_027147371.1 | -
CYTBMQOR2pp: Cytochrome b Menaquinone oxidoreductase | Menaquinol 8 [cytosol] + 2 Ferricytochrome b [cytosol] => Menaquinone 8 [cytosol] + 2 H+ [periplasm] + 2 Ferrocytochrome c C42H53FeN8O6S2 [cytosol] | several | - | - | -
HYD2: Hydrogenase (menaquinone8: 2 protons) | 2 H+ [cytosol] + H2 [cytosol] + Menaquinone 8 [cytosol] => Menaquinol 8 [cytosol] + 2 H+ [extracellular space] | several | - | WP_020157431.1 and WP_020157432.1 and WP_020157434.1 | -
RDXR: Rubredoxin oxidoreductase | NADH + 2 Rubredoxin oxidized => H+ + NAD+ + 2 Rubredoxin reduced | cytosol | - | WP_020158596.1 and WP_020161110.1 | -
ROO: Rubredoxin oxygen reductase | 4 H+ + O2 + 4 Rubredoxin reduced => 2 H2O + 4 Rubredoxin oxidized | cytosol | - | - | -